A KEGG organism pathway
Organism: Lolium rigidum (rigid ryegrass) (Eukaryotes > Plants > Monocots > Grass family)
Genes are placed on KEGG's reference pathway by orthology. The organism may not use every step.

[Genes]
- 124649785: probable serine acetyltransferase 5 [K00640; EC 2.3.1.30]
- 124664944: probable serine acetyltransferase 1 [K00640; EC 2.3.1.30]
- 124694561: probable serine acetyltransferase 2 [K00640; EC 2.3.1.30]

Name of this pathway: Exopolysaccharide biosynthesis - Lolium rigidum (rigid ryegrass)
KEGG pathway lrd00543
Class: Metabolism > Glycan biosynthesis and metabolism
